NAD metabolism in Bacteroides neonati MS4
Subsystem of AGORA2 Bacteroides neonati MS4, a genome-scale metabolic model of Bacteroides neonati MS4, version 2.01. It holds 14 reactions and 12 genes.

1. L-aspartate oxidase, EC 1.4.3.16
   L-aspartate + Water + O2 → Hydrogen peroxide + Ammonium + Oxaloacetate  (cytosol)
   Genes: TY03_RS00455

2. L-aspartate oxidase, EC 1.4.3.16
   L-aspartate + Fumarate → proton + Iminoaspartate + Succinate  (cytosol)

3. quinolinate synthase, EC 4.1.99.-
   Dihydroxyacetone phosphate + Iminoaspartate → 2 Water + hydrogenphosphate + quinolinate(2-)  (cytosol)
   Genes: TY03_RS00500

4. Nicotinate-Nucleotide Diphosphorylase (Carboxylating), EC 2.4.2.19
   2 proton + 5-Phospho-alpha-D-ribose 1-diphosphate + quinolinate(2-) → Carbon dioxide + Nicotinate D-ribonucleotide + Diphosphate  (cytosol)
   Genes: TY03_RS04715

5. Nicotinate-Nucleotide Adenylyltransferase, EC 2.7.7.1, 2.7.7.18
   ATP + proton + Nicotinate D-ribonucleotide → Deamino-NAD+ + Diphosphate  (cytosol)
   Genes: TY03_RS14675

6. NAD synthase (nh3), EC 6.3.1.5, 6.3.5.1
   ATP + Deamino-NAD+ + Ammonium → AMP + proton + Nicotinamide adenine dinucleotide + Diphosphate  (cytosol)
   Genes: TY03_RS05395

7. NAD Synthase (Glutamine-Hydrolysing), EC 6.3.5.1
   ATP + Deamino-NAD+ + L-glutamine + Water → AMP + L-glutamate + proton + Nicotinamide adenine dinucleotide + Diphosphate  (cytosol)
   Genes: TY03_RS05395

8. Nicotinate-nucleotide dimethylbenzimidazole phosphoribosyltransferase, EC 2.4.2.21
   5,6-Dimethylbenzimidazole + Nicotinate D-ribonucleotide → N1-(5-Phospho-alpha-D-ribosyl)-5,6-dimethylbenzimidazole + proton + Nicotinate  (cytosol)
   Genes: TY03_RS03205

9. nucleotide phosphatase, EC 2.4.2.1
   proton + Nicotinate + alpha-D-Ribose 1-phosphate ⇌ Nicotinate D-ribonucleoside + hydrogenphosphate  (cytosol)
   Genes: TY03_RS05870 or TY03_RS15020

10. Nicotinate D-Ribonucleotide Phosphohydrolase, EC 3.1.3.-, 3.1.3.5
   Water + Nicotinate D-ribonucleotide → Nicotinate D-ribonucleoside + hydrogenphosphate  (cytosol)
   Genes: TY03_RS13420 or TY03_RS13425 or TY03_RS08540

11. L-aspartate oxidase, EC 1.4.3.16
   L-aspartate + O2 → Hydrogen peroxide + proton + Iminoaspartate  (cytosol)
   Genes: TY03_RS00455

12. NAD Kinase, EC 2.7.1.23
   ATP + Nicotinamide adenine dinucleotide → ADP + proton + Nicotinamide adenine dinucleotide phosphate  (cytosol)
   Genes: TY03_RS20700

13. NAD kinase (dTTP), EC 2.7.1.23
   dTTP + Nicotinamide adenine dinucleotide → dTDP + proton + Nicotinamide adenine dinucleotide phosphate  (cytosol)
   Genes: TY03_RS20700

14. Purine-Nucleoside Phosphorylase, EC 2.4.2.-, 2.4.2.1
   hydrogenphosphate + N-Ribosylnicotinamide ⇌ proton + Nicotinamide + alpha-D-Ribose 1-phosphate  (cytosol)
   Genes: TY03_RS15020 or TY03_RS05870

Genes: TY03_RS00455, TY03_RS20700, TY03_RS05395, TY03_RS14675, TY03_RS03205, TY03_RS04715, TY03_RS05870, TY03_RS15020, TY03_RS13420, TY03_RS13425, TY03_RS08540, TY03_RS00500